Organism: Weissella thailandensis. Proteins placed by automatic annotation (unreviewed entries).

Member: non-specific protein-tyrosine kinase (EC 2.7.10.2). Genes: FOL01_0903 (A0A1L6RBA7)
  L-tyrosyl-[protein] + ATP = O-phospho-L-tyrosyl-[protein] + ADP + H(+) [RHEA:10596]

Pathway: capsule polysaccharide biosynthesis (capsule biogenesis) in Weissella thailandensis.
